Pathway: Pinene, camphor and geraniol degradation - Mongoliitalea daihaiensis
KEGG pathway mda00907
Organism: Mongoliitalea daihaiensis (Prokaryotes > Bacteria > Bacteroidota > Mongoliitalea)
Genes are placed on KEGG's reference pathway by orthology. The organism may not use every step.
Class: Metabolism > Metabolism of terpenoids and polyketides

## Reactions
  3-Hydroxy-3-(4-methylpent-3-en-1-yl)glutaryl-CoA => 7-Methyl-3-oxo-6-octenoyl-CoA. 3-Hydroxy-3-(4-methylpent-3-en-1-yl)glutaryl-CoA <=> 7-Methyl-3-oxo-6-octenoyl-CoA + Acetate (R08090, EC 4.1.3.4). Catalysed by hydroxymethylglutaryl-CoA lyase: IPZ59_16700.
  7-Methyl-3-oxo-6-octenoyl-CoA => 5-Methylhex-4-enoyl-CoA. 7-Methyl-3-oxo-6-octenoyl-CoA + CoA <=> 5-Methylhex-4-enoyl-CoA + Acetyl-CoA (R08091, EC 2.3.1.16). Catalysed by acetyl-CoA acyltransferase: IPZ59_04770.
  5-Methyl-3-oxo-4-hexenoyl-CoA => 3-Methylcrotonyl-CoA. 5-Methyl-3-oxo-4-hexenoyl-CoA + CoA <=> 3-Methylcrotonyl-CoA + Acetyl-CoA (R08095, EC 2.3.1.16). Catalysed by acetyl-CoA acyltransferase: IPZ59_04770.
